Protein biosynthesis > organelle machinery > translation initiation > initiation factor (IF-1)
Dioscorea dumetorum, MapMan bin assignment (PLAZA 5.0)

Identifier: 17.7.3.2
Parent bin: Protein biosynthesis > organelle machinery > translation initiation

Genes assigned to this bin (4):
- DDU125G0029
- DDU581G0013
- DDU643G0078
- DDU715G0006
